Organism: Franconibacter pulveris. Proteins placed by automatic annotation (unreviewed entries).

Sub-pathway: L-seryl-tRNA(Sec) from L-serine and tRNA(Sec)
Step 1 of 1: serine--tRNA ligase (EC 6.1.1.11). Genes: serS (ACH50_16575, A0A0J8VM04)
  tRNA(Ser) + L-serine + ATP = L-seryl-tRNA(Ser) + AMP + diphosphate + H(+) [RHEA:12292]
  tRNA(Sec) + L-serine + ATP = L-seryl-tRNA(Sec) + AMP + diphosphate + H(+) [RHEA:42580]

Sub-pathway: selenocysteinyl-tRNA(Sec) from L-seryl-tRNA(Sec) (bacterial route)
Step 1 of 1: L-seryl-tRNA(Sec) selenium transferase (EC 2.9.1.1). Genes: selA (ACH50_20975, A0A0J8VGD6)
  L-seryl-tRNA(Sec) + selenophosphate + H(+) = L-selenocysteinyl-tRNA(Sec) + phosphate [RHEA:22728]

Pathway: selenocysteinyl-tRNA(Sec) biosynthesis (aminoacyl-trna biosynthesis) in Franconibacter pulveris.
